A KEGG organism pathway
Organism: Gottschalkia acidurici (Prokaryotes > Bacteria > other Bacillota > Gottschalkia)
Genes are placed on KEGG's reference pathway by orthology. The organism may not use every step.

## Reactions
* L-Tyrosine <=> 3-(4-Hydroxyphenyl)pyruvate. L-Tyrosine + 2-Oxoglutarate <=> 3-(4-Hydroxyphenyl)pyruvate + L-Glutamate (R00734, EC 2.6.1.1, 2.6.1.9). Catalysed by aspartate aminotransferase: aspB1 (Curi_c15360); histidinol-phosphate aminotransferase: hisC (Curi_c28650); aspartate aminotransferase: aspB2 (Curi_c23220).
* Prephenate => 3-(4-Hydroxyphenyl)pyruvate. Prephenate + NAD+ <=> 3-(4-Hydroxyphenyl)pyruvate + CO2 + NADH + H+ (R01728, EC 1.3.1.12). Catalysed by prephenate dehydrogenase: tyrA (Curi_c12190).

Name of this pathway: Novobiocin biosynthesis - Gottschalkia acidurici
KEGG pathway cad00401
Class: Metabolism > Biosynthesis of other secondary metabolites
